Pathway: Chlorocyclohexane and chlorobenzene degradation - Rhizobium jaguaris
KEGG pathway rjg00361
Organism: Rhizobium jaguaris (Prokaryotes > Bacteria > Alphaproteobacteria > Rhizobium)
The steps and any description are KEGG's general ones. This genome's genes are matched to them by orthology.
Class: Metabolism > Xenobiotics biodegradation and metabolism

## Reactions
2-Chloromaleylacetate => 2-Maleylacetate. 2-Chloromaleylacetate + NADH <=> 2-Maleylacetate + NAD+ + Cl- (R05355, EC 1.3.1.32). Catalysed by maleylacetate reductase: CCGE525_27640.
1,3,4,6-Tetrachloro-1,4-cyclohexadiene => 2,4,5-Trichloro-2,5-cyclohexadiene-1-ol. 1,3,4,6-Tetrachloro-1,4-cyclohexadiene + H2O <=> 2,4,5-Trichloro-2,5-cyclohexadiene-1-ol + Hydrochloric acid (R05369, EC 3.8.1.5). Catalysed by haloalkane dehalogenase: CCGE525_18910.
2,4,5-Trichloro-2,5-cyclohexadiene-1-ol => 2,5-Dichloro-2,5-cyclohexadiene-1,4-diol. 2,4,5-Trichloro-2,5-cyclohexadiene-1-ol + H2O <=> 2,5-Dichloro-2,5-cyclohexadiene-1,4-diol + Hydrochloric acid (R05370, EC 3.8.1.5). Catalysed by haloalkane dehalogenase: CCGE525_18910.
Benzene-1,2,4-triol => 2-Maleylacetate. Benzene-1,2,4-triol + Oxygen <=> 2-Maleylacetate (R03891, EC 1.13.11.37). Catalysed by hydroxyquinol 1,2-dioxygenase: CCGE525_27635.
2,5-Dichloro-4-oxohex-2-enedioate => 2-Chloro-3-oxoadipate. 2,5-Dichloro-4-oxohex-2-enedioate + 2 NADH + 2 H+ <=> 2-Chloro-3-oxoadipate + Hydrochloric acid + 2 NAD+ (R06848, EC 1.3.1.32). Catalysed by maleylacetate reductase: CCGE525_27640.
Chloroacetic acid => Glycolate. Chloroacetic acid + H2O <=> Glycolate + Hydrochloric acid (R05287, EC 3.8.1.2). Catalysed by 2-haloacid dehalogenase: CCGE525_28075.
4-Chlorocatechol => 3-Chloro-cis,cis-muconate. 4-Chlorocatechol + Oxygen <=> 3-Chloro-cis,cis-muconate (R04258, EC 1.13.11.1). Catalysed by catechol 1,2-dioxygenase: CCGE525_23670.
3-Chloro-cis,cis-muconate => Protoanemonin. 3-Chloro-cis,cis-muconate <=> Protoanemonin + Hydrochloric acid + CO2 (R05390, EC 5.5.1.1). Catalysed by muconate cycloisomerase: CCGE525_23665.
4-Chlorocatechol => 5-Chloro-2-hydroxymuconic semialdehyde. 4-Chlorocatechol + Oxygen <=> 5-Chloro-2-hydroxymuconic semialdehyde (R05406, EC 1.13.11.2). Catalysed by catechol 2,3-dioxygenase: CCGE525_06525.
beta-1,2,3,4,5,6-Hexachlorocyclohexane => beta-2,3,4,5,6-Pentachlorocyclohexanol. beta-1,2,3,4,5,6-Hexachlorocyclohexane + H2O <=> beta-2,3,4,5,6-Pentachlorocyclohexanol + Hydrochloric acid (R07669, EC 3.8.1.5). Catalysed by haloalkane dehalogenase: CCGE525_18910.
beta-2,3,4,5,6-Pentachlorocyclohexanol => beta-2,3,5,6-Tetrachloro-1,4-cyclohexanediol. beta-2,3,4,5,6-Pentachlorocyclohexanol + H2O <=> beta-2,3,5,6-Tetrachloro-1,4-cyclohexanediol + Hydrochloric acid (R07670, EC 3.8.1.5). Catalysed by haloalkane dehalogenase: CCGE525_18910.
Tetrachlorocatechol => Tetrachloro-cis,cis-muconate. Tetrachlorocatechol + Oxygen <=> Tetrachloro-cis,cis-muconate (R09134, EC 1.13.11.1). Catalysed by catechol 1,2-dioxygenase: CCGE525_23670.
2,3,5-Trichloromaleylacetate => 2,4-Dichloro-3-oxoadipate. 2,3,5-Trichloromaleylacetate + 2 NADH + 2 H+ <=> 2,4-Dichloro-3-oxoadipate + 2 NAD+ + Hydrochloric acid (R09137, EC 1.3.1.32). Catalysed by maleylacetate reductase: CCGE525_27640.
2,3,5-Trichloromaleylacetate => 2,4-Dichloro-3-oxoadipate. 2,3,5-Trichloromaleylacetate + 2 NADPH + 2 H+ <=> 2,4-Dichloro-3-oxoadipate + 2 NADP+ + Hydrochloric acid (R09138, EC 1.3.1.32). Catalysed by maleylacetate reductase: CCGE525_27640.
